Biotin metabolism - Oryza brachyantha (malo sina)
KEGG pathway obr00780
Organism: Oryza brachyantha (malo sina) (Eukaryotes > Plants > Monocots > Grass family)
Derived from the reference map by orthology, which does not show that the pathway is active here.
Class: Metabolism > Metabolism of cofactors and vitamins

Biotin (vitamin H or vitamin B7) is the essential cofactor of biotin-dependent carboxylases, such as pyruvate carboxylase and acetyl-CoA carboxylase. Mammals cannot synthesize biotin, while in bacteria, fungi, and plants it is synthesized from pimelate thioester through different pathways. In E. coli and many organisms, pimelate thioester is derived from malonyl-ACP. The pathway starts with the methylation to malonyl-ACP methyl ester, followed by the fatty acid chain elongation cycle to form pimeloyl-ACP methyl ester, which is then demethylated to form pimeloyl-ACP. Pimeloyl-ACP is converted to biotin through the final four steps in the biotin bicyclic ring assembly, which are conserved among biotin-producing organisms. In B. subtilis, biotin is derived from pimeloyl-ACP formed by oxidative cleavage of long-chain acyl-ACPs. Some bacteria synthesize biotin from pimeloyl-CoA derived from pimelate. Biotin is covalently attached to biotin-dependent carboxylase by biotin protein ligase, also known as holocarboxylase synthase in mammals, to form an active holocarboxylase. After degradation of the biotinylated carboxylase into biocytin, it is further degraded by biotinidase to release free biotin, which is recycled in holocarboxylase synthesis. Biotin is catabolized by beta-oxidation of the valeric acid side chain or oxidation of sulfur in the heterocyclic ring.

Biotin biosynthesis, pimeloyl-ACP/CoA => biotin (module M00123, complete in this genome)
1. Pimeloyl-[acyl-carrier protein] => 8-Amino-7-oxononanoate. Pimeloyl-[acyl-carrier protein] + L-Alanine <=> 8-Amino-7-oxononanoate + Acyl-carrier protein + CO2 (R10124, EC 2.3.1.47). Catalysed by 8-amino-7-oxononanoate synthase: 102704846, 102711187.
2. New starting compound: Pimeloyl-CoA => 8-Amino-7-oxononanoate. Pimeloyl-CoA + L-Alanine <=> 8-Amino-7-oxononanoate + CoA + CO2 (R03210, EC 2.3.1.47). Catalysed by 8-amino-7-oxononanoate synthase: 102704846, 102711187.
3. 8-Amino-7-oxononanoate => 7,8-Diaminononanoate. S-Adenosyl-L-methionine + 8-Amino-7-oxononanoate <=> S-Adenosyl-4-methylthio-2-oxobutanoate + 7,8-Diaminononanoate (R03231, EC 2.6.1.62). Catalysed by bifunctional dethiobiotin synthetase / spermidine---8-amino-7-oxononanoate transaminase: 102716523.
4. 7,8-Diaminononanoate => Dethiobiotin. ATP + 7,8-Diaminononanoate + CO2 <=> ADP + Orthophosphate + Dethiobiotin (R03182, EC 6.3.3.3). Catalysed by bifunctional dethiobiotin synthetase / spermidine---8-amino-7-oxononanoate transaminase: 102716523.
5. Dethiobiotin => Biotin. Dethiobiotin + Sulfur donor + 2 S-Adenosyl-L-methionine + 2 e- + 2 H+ <=> Biotin + 2 L-Methionine + 2 5'-Deoxyadenosine (R01078, EC 2.8.1.6). Catalysed by biotin synthase: 102707423.

Pimeloyl-ACP biosynthesis, BioC-BioH pathway, malonyl-ACP => pimeloyl-ACP (module M00572, partly present)
1. Malonyl-[acyl-carrier protein] => Malonyl-[acp] methyl ester. Reaction R09543. No gene is listed for this step.
2. Malonyl-[acp] methyl ester => 3-Ketoglutaryl-[acp] methyl ester. Malonyl-[acp] methyl ester + Malonyl-[acyl-carrier protein] <=> 3-Ketoglutaryl-[acp] methyl ester + CO2 + Acyl-carrier protein (R10115, EC 2.3.1.179). Catalysed by 3-oxoacyl-[acyl-carrier-protein] synthase II: 102710040, 102718625, 102710482, 102709559, 102706574.
3. 3-Ketoglutaryl-[acp] methyl ester => 3-Hydroxyglutaryl-[acp] methyl ester. 3-Ketoglutaryl-[acp] methyl ester + NADPH + H+ <=> 3-Hydroxyglutaryl-[acp] methyl ester + NADP+ (R10116, EC 1.1.1.100). Catalysed by 3-oxoacyl-[acyl-carrier protein] reductase: 102711151, 102722232, 102721743, 102713424, 102706041, 121053897, 121055003, 121055036.
4. 3-Hydroxyglutaryl-[acp] methyl ester => Enoylglutaryl-[acp] methyl ester. 3-Hydroxyglutaryl-[acp] methyl ester <=> Enoylglutaryl-[acp] methyl ester + H2O (R10117, EC 4.2.1.59). Catalysed by 3-hydroxyacyl-[acyl-carrier-protein] dehydratase: 102719864, 102708174.
5. Enoylglutaryl-[acp] methyl ester => Glutaryl-[acp] methyl ester. Enoylglutaryl-[acp] methyl ester + NADPH + H+ <=> Glutaryl-[acp] methyl ester + NADP+ (R10118, EC 1.3.1.10). Catalysed by enoyl-[acyl-carrier protein] reductase I: 102719321, 102700544.
6. Glutaryl-[acp] methyl ester => 3-Ketopimeloyl-[acp] methyl ester. Glutaryl-[acp] methyl ester + Malonyl-[acyl-carrier protein] <=> 3-Ketopimeloyl-[acp] methyl ester + CO2 + Acyl-carrier protein (R10119, EC 2.3.1.179). Catalysed by 3-oxoacyl-[acyl-carrier-protein] synthase II: 102710040, 102718625, 102710482, 102709559, 102706574.
7. 3-Ketopimeloyl-[acp] methyl ester => 3-Hydroxypimeloyl-[acp] methyl ester. 3-Ketopimeloyl-[acp] methyl ester + NADPH + H+ <=> 3-Hydroxypimeloyl-[acp] methyl ester + NADP+ (R10120, EC 1.1.1.100). Catalysed by 3-oxoacyl-[acyl-carrier protein] reductase: 102711151, 102722232, 102721743, 102713424, 102706041, 121053897, 121055003, 121055036.
8. 3-Hydroxypimeloyl-[acp] methyl ester => Enoylpimeloyl-[acp] methyl ester. 3-Hydroxypimeloyl-[acp] methyl ester <=> Enoylpimeloyl-[acp] methyl ester + H2O (R10121, EC 4.2.1.59). Catalysed by 3-hydroxyacyl-[acyl-carrier-protein] dehydratase: 102719864, 102708174.
9. Enoylpimeloyl-[acp] methyl ester => Pimeloyl-[acyl-carrier protein] methyl ester. Enoylpimeloyl-[acp] methyl ester + NADPH + H+ <=> Pimeloyl-[acyl-carrier protein] methyl ester + NADP+ (R10122, EC 1.3.1.10). Catalysed by enoyl-[acyl-carrier protein] reductase I: 102719321, 102700544.
10. Pimeloyl-[acyl-carrier protein] methyl ester => Pimeloyl-[acyl-carrier protein]. Reaction R09725. No gene is listed for this step.

Further reactions
- 8-Amino-7-(carboxyamino)nonanoate => Dethiobiotin. 8-Amino-7-(carboxyamino)nonanoate + ATP <=> Dethiobiotin + ADP + Orthophosphate (R12934, EC 6.3.3.3). Catalysed by bifunctional dethiobiotin synthetase / spermidine---8-amino-7-oxononanoate transaminase: 102716523.
- 8-Amino-7-oxononanoate => 7,8-Diaminononanoate. Spermidine + 8-Amino-7-oxononanoate <=> N-(3-Aminopropyl)-4-aminobutanal + 7,8-Diaminononanoate (R13517, EC 2.6.1.127). Catalysed by bifunctional dethiobiotin synthetase / spermidine---8-amino-7-oxononanoate transaminase: 102716523.
- Biotin => Biotinyl-5'-AMP. ATP + Biotin <=> Diphosphate + Biotinyl-5'-AMP (R01074, EC 6.3.4.10, 6.3.4.11, 6.3.4.15, 6.3.4.9). Catalysed by biotin---protein ligase: 102717040.
- Biotinyl-5'-AMP => Holo-[carboxylase]. Biotinyl-5'-AMP + Apo-[carboxylase] <=> AMP + Holo-[carboxylase] (R05145, EC 6.3.4.10, 6.3.4.11, 6.3.4.15, 6.3.4.9). Catalysed by biotin---protein ligase: 102717040.

Modules complete in this genome
- Biotin biosynthesis, pimeloyl-ACP/CoA => biotin (M00123)
